Organism: Roseovarius marisflavi. Proteins placed by automatic annotation (unreviewed entries).

Sub-pathway: menaquinol from 1,4-dihydroxy-2-naphthoate
Step 2 of 2: demethylmenaquinone methyltransferase (EC 2.1.1.163); 2-methoxy-6-polyprenyl-1,4-benzoquinol methylase (EC 2.1.1.201). Genes: ubiE (SAMN05444414_10933, A0A1M6Z7M6)
  a 2-demethylmenaquinol + S-adenosyl-L-methionine = a menaquinol + S-adenosyl-L-homocysteine + H(+) [RHEA:42640]
  a 2-methoxy-6-(all-trans-polyprenyl)benzene-1,4-diol + S-adenosyl-L-methionine = a 5-methoxy-2-methyl-3-(all-trans-polyprenyl)benzene-1,4-diol + S-adenosyl-L-homocysteine + H(+) [RHEA:28286]

Pathway: menaquinone biosynthesis (quinol/quinone metabolism) in Roseovarius marisflavi.
